One subsystem of AGORA2 Desulfovibrio piger ATCC 29098, a genome-scale metabolic model of Desulfovibrio piger ATCC 29098, version 2.01: 198 reactions.

1. 7-Aminoclonazepam diffusion extracellular to periplasm
   7-Aminoclonazepam [extracellular space] ⇌ 7-Aminoclonazepam [periplasm]

2. 7-Aminoclonazepam transport, reversible, hypothetical reaction, periplasmatic
   7-Aminoclonazepam [periplasm] ⇌ 7-Aminoclonazepam [cytosol]

3. acetaldehyde diffusion extracellular to periplasm
   Acetaldehyde [extracellular space] ⇌ Acetaldehyde [periplasm]

4. Acetaldehyde Reversible Transport, periplasmatic
   Acetaldehyde [periplasm] ⇌ Acetaldehyde [cytosol]

5. acetate diffusion extracellular to periplasm
   Acetate [extracellular space] ⇌ Acetate [periplasm]

6. acetate transporter, periplasmatic
   Acetate [periplasm] ⇌ Acetate [cytosol]

7. Adenosylcobalamin diffusion extracellular to periplasm
   Adenosylcobalamin [extracellular space] ⇌ Adenosylcobalamin [periplasm]

8. Adenosylcobalamin transport via ABC system, periplasmatic
   Adenosylcobalamin [periplasm] + ATP [cytosol] + Water [cytosol] → Adenosylcobalamin [cytosol] + ADP [cytosol] + proton [cytosol] + hydrogenphosphate [cytosol]

9. L-alanyl-L-aspartate diffusion extracellular to periplasm
   L-alanyl-L-aspartate [extracellular space] ⇌ L-alanyl-L-aspartate [periplasm]

10. L-alanyl-L-aspartate transport via ABC system, periplasmatic
   L-alanyl-L-aspartate [periplasm] + ATP [cytosol] + Water [cytosol] → ADP [cytosol] + L-alanyl-L-aspartate [cytosol] + proton [cytosol] + hydrogenphosphate [cytosol]

11. L-alanyl-L-glutamine diffusion extracellular to periplasm
   L-alanyl-L-glutamine [extracellular space] ⇌ L-alanyl-L-glutamine [periplasm]

12. L-alanyl-L-glutamine transport via ABC system, periplasmatic
   L-alanyl-L-glutamine [periplasm] + ATP [cytosol] + Water [cytosol] → ADP [cytosol] + L-alanyl-L-glutamine [cytosol] + proton [cytosol] + hydrogenphosphate [cytosol]

13. L-alanyl-L-glutamate diffusion extracellular to periplasm
   L-alanyl-L-glutamate [extracellular space] ⇌ L-alanyl-L-glutamate [periplasm]

14. L-alanyl-L-glutamate transport via ABC system, periplasmatic
   L-alanyl-L-glutamate [periplasm] + ATP [cytosol] + Water [cytosol] → ADP [cytosol] + L-alanyl-L-glutamate [cytosol] + proton [cytosol] + hydrogenphosphate [cytosol]

15. L-alanylglycine diffusion extracellular to periplasm
   L-alanylglycine [extracellular space] ⇌ L-alanylglycine [periplasm]

16. L-alanylglycine transport via ABC system, periplasmatic
   L-alanylglycine [periplasm] + ATP [cytosol] + Water [cytosol] → ADP [cytosol] + L-alanylglycine [cytosol] + proton [cytosol] + hydrogenphosphate [cytosol]

17. L-alanyl-L-histidine diffusion extracellular to periplasm
   L-alanyl-L-histidine [extracellular space] ⇌ L-alanyl-L-histidine [periplasm]

18. L-alanyl-L-histidine transport via ABC system, periplasmatic
   L-alanyl-L-histidine [periplasm] + ATP [cytosol] + Water [cytosol] → ADP [cytosol] + L-alanyl-L-histidine [cytosol] + proton [cytosol] + hydrogenphosphate [cytosol]

19. L-alanyl-L-leucine diffusion extracellular to periplasm
   L-alanyl-L-leucine [extracellular space] ⇌ L-alanyl-L-leucine [periplasm]

20. L-alanyl-L-leucine transport via ABC system, periplasmatic
   L-alanyl-L-leucine [periplasm] + ATP [cytosol] + Water [cytosol] → ADP [cytosol] + L-alanyl-L-leucine [cytosol] + proton [cytosol] + hydrogenphosphate [cytosol]

21. L-alanyl-L-threonine diffusion extracellular to periplasm
   L-alanyl-L-threonine [extracellular space] ⇌ L-alanyl-L-threonine [periplasm]

22. L-alanyl-L-threonine transport via ABC system, periplasmatic
   L-alanyl-L-threonine [periplasm] + ATP [cytosol] + Water [cytosol] → ADP [cytosol] + L-alanyl-L-threonine [cytosol] + proton [cytosol] + hydrogenphosphate [cytosol]

23. L-alanine diffusion extracellular to periplasm
   L-alanine [extracellular space] ⇌ L-alanine [periplasm]

24. L-Alanine Reversible Transport via Proton Symport, periplasmatic
   L-alanine [periplasm] + proton [periplasm] ⇌ L-alanine [cytosol] + proton [cytosol]

25. 7-Amino Nitrozepam diffusion extracellular to periplasm
   7-Amino Nitrozepam [extracellular space] ⇌ 7-Amino Nitrozepam [periplasm]

26. 7-Amino Nitrozepam transport, reversible, hypothetical reaction, periplasmatic
   7-Amino Nitrozepam [periplasm] ⇌ 7-Amino Nitrozepam [cytosol]

27. D-Arabinose diffusion extracellular to periplasm
   D-Arabinose [extracellular space] ⇌ D-Arabinose [periplasm]

28. D-Arabinose transport via proton symport, periplasmatic
   D-Arabinose [periplasm] + proton [periplasm] ⇌ D-Arabinose [cytosol] + proton [cytosol]

29. calcium(2+) diffusion extracellular to periplasm, EC 3.6.3.8
   calcium(2+) [extracellular space] ⇌ calcium(2+) [periplasm]

30. calcium transport via ABC system, periplasmatic, EC 3.6.3, 3.6.3.8
   ATP [cytosol] + calcium(2+) [periplasm] + Water [cytosol] → ADP [cytosol] + calcium(2+) [cytosol] + proton [cytosol] + hydrogenphosphate [cytosol]

31. Cob(I)alamin diffusion extracellular to periplasm
   Cob(I)alamin [extracellular space] ⇌ Cob(I)alamin [periplasm]

32. Cob(1)alamin transport via ABC system, periplasmatic, EC 3.6.3.33
   ATP [cytosol] + Cob(I)alamin [periplasm] + Water [cytosol] → ADP [cytosol] + Cob(I)alamin [cytosol] + proton [cytosol] + hydrogenphosphate [cytosol]

33. Cob(II)alamin diffusion extracellular to periplasm
   Cob(II)alamin [extracellular space] ⇌ Cob(II)alamin [periplasm]

34. Cob(II)alamin transport via ABC system, periplasmatic
   ATP [cytosol] + Cob(II)alamin [periplasm] + Water [cytosol] → ADP [cytosol] + Cob(II)alamin [cytosol] + proton [cytosol] + hydrogenphosphate [cytosol]

35. cadmium transport out via ABC system, periplasmatic
   ATP [cytosol] + Cadmium [cytosol] + Water [cytosol] → ADP [cytosol] + Cadmium [periplasm] + proton [cytosol] + hydrogenphosphate [cytosol]

36. Cadmium diffusion extracellular to periplasm
   Cadmium [extracellular space] ⇌ Cadmium [periplasm]

37. L-cysteinylglycine diffusion extracellular to periplasm
   L-cysteinylglycine [extracellular space] ⇌ L-cysteinylglycine [periplasm]

38. L-cysteinylglycine transport via ABC system, periplasmatic
   ATP [cytosol] + L-cysteinylglycine [periplasm] + Water [cytosol] → ADP [cytosol] + L-cysteinylglycine [cytosol] + proton [cytosol] + hydrogenphosphate [cytosol]

39. Chloramphenicol diffusion extracellular to periplasm
   Chloramphenicol [extracellular space] ⇌ Chloramphenicol [periplasm]

40. Chloramphenicol transport, reversible, hypothetical reaction, periplasmatic
   Chloramphenicol [periplasm] ⇌ Chloramphenicol [cytosol]

41. chorismate diffusion extracellular to periplasm
   chorismate [extracellular space] ⇌ chorismate [periplasm]

42. chorismate transport in/out via proton symport, periplasmatic
   chorismate [periplasm] + proton [periplasm] ⇌ chorismate [cytosol] + proton [cytosol]

43. Chloride diffusion extracellular to periplasm
   Chloride [extracellular space] ⇌ Chloride [periplasm]

44. Major Facilitator(MFS) TCDB:2.A.1.14.6, periplasmatic
   Chloride [periplasm] ⇌ Chloride [cytosol]

45. carbon dioxide diffusion extracellular to periplasm
   Carbon dioxide [extracellular space] ⇌ Carbon dioxide [periplasm]

46. CO2 Transporter via Diffusion, periplasmatic
   Carbon dioxide [periplasm] ⇌ Carbon dioxide [cytosol]

47. Co2+ diffusion extracellular to periplasm
   Co2+ [extracellular space] ⇌ Co2+ [periplasm]

48. Cobalt transport via ABC system, periplasmatic
   ATP [cytosol] + Co2+ [periplasm] + Water [cytosol] → ADP [cytosol] + Co2+ [cytosol] + proton [cytosol] + hydrogenphosphate [cytosol]

49. Cu2+ diffusion extracellular to periplasm
   Cu2+ [extracellular space] ⇌ Cu2+ [periplasm]

50. Copper transport via ABC system, periplasmatic
   ATP [cytosol] + Cu2+ [periplasm] + Water [cytosol] → ADP [cytosol] + Cu2+ [cytosol] + proton [cytosol] + hydrogenphosphate [cytosol]

51. Copper export via ATPase, periplasmatic
   ATP [cytosol] + Cu2+ [cytosol] + Water [cytosol] → ADP [cytosol] + Cu2+ [periplasm] + proton [cytosol] + hydrogenphosphate [cytosol]

52. Clonazepam diffusion extracellular to periplasm
   Clonazepam [extracellular space] ⇌ Clonazepam [periplasm]

53. Clonazepam transport, reversible, hypothetical reaction, periplasmatic
   Clonazepam [periplasm] ⇌ Clonazepam [cytosol]

54. ethanol diffusion extracellular to periplasm
   Ethanol [extracellular space] ⇌ Ethanol [periplasm]

55. ethanol reversible transport via proton symport, periplasmatic
   Ethanol [periplasm] + proton [periplasm] ⇌ Ethanol [cytosol] + proton [cytosol]

56. Fe2+ diffusion extracellular to periplasm
   Fe2+ [extracellular space] ⇌ Fe2+ [periplasm]

57. iron (II) transport via ABC system, periplasmatic
   ATP [cytosol] + Fe2+ [periplasm] + Water [cytosol] → ADP [cytosol] + Fe2+ [cytosol] + proton [cytosol] + hydrogenphosphate [cytosol]

58. Fe3+ diffusion extracellular to periplasm
   Fe3+ [extracellular space] ⇌ Fe3+ [periplasm]

59. iron (III) transport via ABC system, periplasmatic, EC 3.6.3.30
   ATP [cytosol] + Fe3+ [periplasm] + Water [cytosol] → ADP [cytosol] + Fe3+ [cytosol] + proton [cytosol] + hydrogenphosphate [cytosol]

60. Formate diffusion extracellular to periplasm
   Formate [extracellular space] ⇌ Formate [periplasm]

61. formate transport via diffusion, periplasmatic
   Formate [periplasm] ⇌ Formate [cytosol]

62. Fumarate diffusion extracellular to periplasm
   Fumarate [extracellular space] ⇌ Fumarate [periplasm]

63. fumarate reversible transport via symport, periplasmatic
   Fumarate [periplasm] + proton [periplasm] ⇌ Fumarate [cytosol] + proton [cytosol]

64. L-glutamine diffusion extracellular to periplasm
   L-glutamine [extracellular space] ⇌ L-glutamine [periplasm]

65. L-glutamate diffusion extracellular to periplasm
   L-glutamate [extracellular space] ⇌ L-glutamate [periplasm]

66. L-glutamate transport via proton symport, reversible, periplasmatic
   L-glutamate [periplasm] + proton [periplasm] ⇌ L-glutamate [cytosol] + proton [cytosol]

67. Major Facilitator (Mfs) Tcdb:2.A.18.6.3, periplasmatic
   L-glutamate [periplasm] + Sodium [periplasm] → L-glutamate [cytosol] + Sodium [cytosol]

68. Glycyl-L-asparagine diffusion extracellular to periplasm
   Glycyl-L-asparagine [extracellular space] ⇌ Glycyl-L-asparagine [periplasm]

69. Glycyl-L-asparagine transport via ABC system, periplasmatic
   ATP [cytosol] + Glycyl-L-asparagine [periplasm] + Water [cytosol] → ADP [cytosol] + Glycyl-L-asparagine [cytosol] + proton [cytosol] + hydrogenphosphate [cytosol]

70. Glycyl-L-aspartate diffusion extracellular to periplasm
   Glycyl-L-aspartate [extracellular space] ⇌ Glycyl-L-aspartate [periplasm]

71. Glycyl-L-aspartate transport via ABC system, periplasmatic
   ATP [cytosol] + Glycyl-L-aspartate [periplasm] + Water [cytosol] → ADP [cytosol] + Glycyl-L-aspartate [cytosol] + proton [cytosol] + hydrogenphosphate [cytosol]

72. Gly-Cys diffusion extracellular to periplasm
   Gly-Cys [extracellular space] ⇌ Gly-Cys [periplasm]

73. Gly-Cys ABC transporter, periplasmatic
   ATP [cytosol] + Gly-Cys [periplasm] + Water [cytosol] → ADP [cytosol] + Gly-Cys [cytosol] + proton [cytosol] + hydrogenphosphate [cytosol]

74. Glycerol diffusion extracellular to periplasm
   Glycerol [extracellular space] ⇌ Glycerol [periplasm]

75. Glycerol Transport via Channel, periplasmatic
   Glycerol [cytosol] ⇌ Glycerol [periplasm]

76. Glycyl-L-glutamine diffusion extracellular to periplasm
   Glycyl-L-glutamine [extracellular space] ⇌ Glycyl-L-glutamine [periplasm]

77. Glycyl-L-glutamine transport via ABC system, periplasmatic
   ATP [cytosol] + Glycyl-L-glutamine [periplasm] + Water [cytosol] → ADP [cytosol] + Glycyl-L-glutamine [cytosol] + proton [cytosol] + hydrogenphosphate [cytosol]

78. Glycyl-L-glutamate diffusion extracellular to periplasm
   Glycyl-L-glutamate [extracellular space] ⇌ Glycyl-L-glutamate [periplasm]

79. Glycyl-L-glutamate transport via ABC system, periplasmatic
   ATP [cytosol] + Glycyl-L-glutamate [periplasm] + Water [cytosol] → ADP [cytosol] + Glycyl-L-glutamate [cytosol] + proton [cytosol] + hydrogenphosphate [cytosol]

80. Glycylleucine diffusion extracellular to periplasm
   Glycylleucine [extracellular space] ⇌ Glycylleucine [periplasm]

81. Transport of Glycylleucine by the Apical Pept1 Amino Acid Transporters, periplasmatic
   Glycylleucine [periplasm] + proton [periplasm] → Glycylleucine [cytosol] + proton [cytosol]

82. Glycyl-L-methionine diffusion extracellular to periplasm
   Glycyl-L-methionine [extracellular space] ⇌ Glycyl-L-methionine [periplasm]

83. Glycyl-L-methionine transport via ABC system, periplasmatic
   ATP [cytosol] + Glycyl-L-methionine [periplasm] + Water [cytosol] → ADP [cytosol] + Glycyl-L-methionine [cytosol] + proton [cytosol] + hydrogenphosphate [cytosol]

84. Glycylphenylalanine diffusion extracellular to periplasm
   Glycylphenylalanine [extracellular space] ⇌ Glycylphenylalanine [periplasm]

85. Glycyl-L-phenylalanine transport via ABC system, periplasmatic
   ATP [cytosol] + Glycylphenylalanine [periplasm] + Water [cytosol] → ADP [cytosol] + Glycylphenylalanine [cytosol] + proton [cytosol] + hydrogenphosphate [cytosol]

86. Glycylproline diffusion extracellular to periplasm
   Glycylproline [extracellular space] ⇌ Glycylproline [periplasm]

87. Glycyl-L-proline transport via ABC system, periplasmatic
   ATP [cytosol] + Glycylproline [periplasm] + Water [cytosol] → ADP [cytosol] + Glycylproline [cytosol] + proton [cytosol] + hydrogenphosphate [cytosol]

88. Glycyl-L-tyrosine diffusion extracellular to periplasm
   Glycyl-L-tyrosine [extracellular space] ⇌ Glycyl-L-tyrosine [periplasm]

89. Glycyl-L-tyrosine transport via ABC system, periplasmatic
   ATP [cytosol] + Glycyl-L-tyrosine [periplasm] + Water [cytosol] → ADP [cytosol] + Glycyl-L-tyrosine [cytosol] + proton [cytosol] + hydrogenphosphate [cytosol]

90. Glycine diffusion extracellular to periplasm
   Glycine [extracellular space] ⇌ Glycine [periplasm]

91. glycine reversible transport via sodium symport, periplasmatic
   Glycine [periplasm] + Sodium [periplasm] ⇌ Glycine [cytosol] + Sodium [cytosol]

92. Water diffusion extracellular to periplasm
   Water [extracellular space] ⇌ Water [periplasm]

93. H2O Transport via Diffusion, periplasmatic
   Water [periplasm] ⇌ Water [cytosol]

94. Hydrogen sulfide diffusion extracellular to periplasm
   Hydrogen sulfide [extracellular space] ⇌ Hydrogen sulfide [periplasm]

95. h2s transport (diffusion), periplasmatic
   Hydrogen sulfide [periplasm] ⇌ Hydrogen sulfide [cytosol]

96. hydrogen transport, periplasmatic
   Hydrogen [cytosol] ⇌ Hydrogen [periplasm]

97. Hydrogen diffusion extracellular to periplasm
   Hydrogen [extracellular space] ⇌ Hydrogen [periplasm]

98. Mercury (Hg+2) ABC transporter, periplasmatic
   ATP [cytosol] + Water [cytosol] + Hg2+ [cytosol] → ADP [cytosol] + proton [cytosol] + Hg2+ [periplasm] + hydrogenphosphate [cytosol]

99. Hg2+ diffusion extracellular to periplasm
   Hg2+ [extracellular space] ⇌ Hg2+ [periplasm]

100. Hypoxanthine diffusion extracellular to periplasm
   Hypoxanthine [extracellular space] ⇌ Hypoxanthine [periplasm]

101. Hypoxanthine Transport, periplasmatic
   Hypoxanthine [periplasm] ⇌ Hypoxanthine [cytosol]

102. proton diffusion extracellular to periplasm
   proton [extracellular space] ⇌ proton [periplasm]

103. L-isoleucine diffusion extracellular to periplasm
   L-isoleucine [extracellular space] ⇌ L-isoleucine [periplasm]

104. L-isoleucine transport via ABC system, periplasmatic
   ATP [cytosol] + Water [cytosol] + L-isoleucine [periplasm] → ADP [cytosol] + proton [cytosol] + L-isoleucine [cytosol] + hydrogenphosphate [cytosol]

105. Indole diffusion extracellular to periplasm
   Indole [extracellular space] ⇌ Indole [periplasm]

106. Indole transport via proton symport, reversible, periplasmatic
   proton [periplasm] + Indole [periplasm] ⇌ proton [cytosol] + Indole [cytosol]

107. Isethionic acid diffusion extracellular to periplasm
   Isethionic acid [extracellular space] ⇌ Isethionic acid [periplasm]

108. 2-Hydroxyethanesulfonate transport via proton symport, periplasmatic
   proton [periplasm] + Isethionic acid [periplasm] ⇌ proton [cytosol] + Isethionic acid [cytosol]

109. potassium diffusion extracellular to periplasm
   potassium [extracellular space] ⇌ potassium [periplasm]

110. potassium transport via uniport reversible (facilitated diffusion), periplasmatic
   potassium [periplasm] ⇌ potassium [cytosol]

111. potassium proton antiporter irreversible, periplasmatic
   proton [periplasm] + potassium [cytosol] → proton [cytosol] + potassium [periplasm]

112. D-lactate diffusion extracellular to periplasm
   D-lactate [extracellular space] ⇌ D-lactate [periplasm]

113. D-Lactate Transport via Proton Symport, periplasmatic
   proton [periplasm] + D-lactate [periplasm] ⇌ proton [cytosol] + D-lactate [cytosol]

114. L-lactate diffusion extracellular to periplasm
   L-lactate [extracellular space] ⇌ L-lactate [periplasm]

115. L-Lactate Reversible Transport via Proton Symport, periplasmatic
   proton [periplasm] + L-lactate [periplasm] ⇌ proton [cytosol] + L-lactate [cytosol]

116. L-leucine diffusion extracellular to periplasm
   L-leucine [extracellular space] ⇌ L-leucine [periplasm]

117. L-leucine transport via ABC system, periplasmatic
   ATP [cytosol] + Water [cytosol] + L-leucine [periplasm] → ADP [cytosol] + proton [cytosol] + L-leucine [cytosol] + hydrogenphosphate [cytosol]

118. L-lysine diffusion extracellular to periplasm
   L-lysine [extracellular space] ⇌ L-lysine [periplasm]

119. L-lysine transport out via proton antiport reversible, periplasmatic
   proton [periplasm] + L-lysine [cytosol] ⇌ proton [cytosol] + L-lysine [periplasm]

120. D-Mannose diffusion extracellular to periplasm
   D-Mannose [extracellular space] ⇌ D-Mannose [periplasm]

121. D-mannose transport via PEP:Pyr PTS, periplasmatic
   D-Mannose [periplasm] + Phosphoenolpyruvate [cytosol] → D-Mannose 6-phosphate [cytosol] + Pyruvate [cytosol]

122. L-methionyl-L-alanine diffusion extracellular to periplasm
   L-methionyl-L-alanine [extracellular space] ⇌ L-methionyl-L-alanine [periplasm]

123. L-methionyl-L-alanine transport via ABC system, periplasmatic
   ATP [cytosol] + Water [cytosol] + L-methionyl-L-alanine [periplasm] → ADP [cytosol] + proton [cytosol] + L-methionyl-L-alanine [cytosol] + hydrogenphosphate [cytosol]

124. L-methionine-R-sulfoxide diffusion extracellular to periplasm
   L-methionine-R-sulfoxide [extracellular space] ⇌ L-methionine-R-sulfoxide [periplasm]

125. L-methionine R-oxide transport via ABC system, periplasmatic
   ATP [cytosol] + Water [cytosol] + L-methionine-R-sulfoxide [periplasm] → ADP [cytosol] + proton [cytosol] + L-methionine-R-sulfoxide [cytosol] + hydrogenphosphate [cytosol]

126. L-Methionine Sulfoxide diffusion extracellular to periplasm
   L-Methionine Sulfoxide [extracellular space] ⇌ L-Methionine Sulfoxide [periplasm]

127. L-methionine S-oxide transport via ABC system, periplasmatic
   ATP [cytosol] + Water [cytosol] + L-Methionine Sulfoxide [periplasm] → ADP [cytosol] + proton [cytosol] + L-Methionine Sulfoxide [cytosol] + hydrogenphosphate [cytosol]

128. D-Methionine diffusion extracellular to periplasm
   D-Methionine [extracellular space] ⇌ D-Methionine [periplasm]

129. D-methionine transport via ABC system, periplasmatic
   ATP [cytosol] + Water [cytosol] + D-Methionine [periplasm] → ADP [cytosol] + proton [cytosol] + D-Methionine [cytosol] + hydrogenphosphate [cytosol]

130. L-methionine diffusion extracellular to periplasm
   L-methionine [extracellular space] ⇌ L-methionine [periplasm]

131. L-methionine transport via ABC system, periplasmatic
   ATP [cytosol] + Water [cytosol] + L-methionine [periplasm] → ADP [cytosol] + proton [cytosol] + L-methionine [cytosol] + hydrogenphosphate [cytosol]

132. L-methionine reversible transport via proton symport, periplasmatic
   proton [periplasm] + L-methionine [periplasm] ⇌ proton [cytosol] + L-methionine [cytosol]

133. magnesium diffusion extracellular to periplasm
   magnesium [extracellular space] ⇌ magnesium [periplasm]

134. magnesium transport via ABC system, periplasmatic
   ATP [cytosol] + Water [cytosol] + magnesium [periplasm] → ADP [cytosol] + proton [cytosol] + magnesium [cytosol] + hydrogenphosphate [cytosol]

135. magnesium transport in/out via permease (no H+), periplasmatic
   magnesium [cytosol] ⇌ magnesium [periplasm]

136. Menaquinone Secretion/ Uptake (Menaquinone 8), periplasmatic
   Menaquinone 8 [cytosol] ⇌ Menaquinone 8 [periplasm]

137. Menaquinone 8 diffusion extracellular to periplasm
   Menaquinone 8 [extracellular space] ⇌ Menaquinone 8 [periplasm]

138. Mn2+ diffusion extracellular to periplasm
   Mn2+ [extracellular space] ⇌ Mn2+ [periplasm]

139. manganese transport via ABC system, periplasmatic
   ATP [cytosol] + Water [cytosol] + Mn2+ [periplasm] → ADP [cytosol] + proton [cytosol] + Mn2+ [cytosol] + hydrogenphosphate [cytosol]

140. Sodium diffusion extracellular to periplasm
   Sodium [extracellular space] ⇌ Sodium [periplasm]

141. Nicotinic acid transport by proton symport reversible, periplasmatic
   proton [cytosol] + Nicotinate [cytosol] ⇌ proton [periplasm] + Nicotinate [periplasm]

142. Nicotinate diffusion extracellular to periplasm
   Nicotinate [extracellular space] ⇌ Nicotinate [periplasm]

143. Sodium Proton Antiporter (H:Na Is 1:1), periplasmatic
   proton [periplasm] + Sodium [cytosol] ⇌ proton [cytosol] + Sodium [periplasm]

144. Nitrosochloramphenicol diffusion extracellular to periplasm
   Nitrosochloramphenicol [extracellular space] ⇌ Nitrosochloramphenicol [periplasm]

145. Nitrosochloramphenicol transport, reversible, hypothetical reaction, periplasmatic
   Nitrosochloramphenicol [periplasm] ⇌ Nitrosochloramphenicol [cytosol]

146. Transport of Ammonium ion, periplasmatic
   Ammonium [periplasm] ⇌ Ammonium [cytosol]

147. Ammonium diffusion extracellular to periplasm
   Ammonium [extracellular space] ⇌ Ammonium [periplasm]

148. Nitrite diffusion extracellular to periplasm
   Nitrite [extracellular space] ⇌ Nitrite [periplasm]

149. Nitrate diffusion extracellular to periplasm
   Nitrate [extracellular space] ⇌ Nitrate [periplasm]

150. Nitrazepam, Benzalin, Neozepam diffusion extracellular to periplasm
   Nitrazepam, Benzalin, Neozepam [extracellular space] ⇌ Nitrazepam, Benzalin, Neozepam [periplasm]

151. Nitrazepam transport, reversible, hypothetical reaction, periplasmatic
   Nitrazepam, Benzalin, Neozepam [periplasm] ⇌ Nitrazepam, Benzalin, Neozepam [cytosol]

152. O2 diffusion extracellular to periplasm
   O2 [extracellular space] ⇌ O2 [periplasm]

153. O2 Transport (Diffusion), periplasmatic
   O2 [periplasm] ⇌ O2 [cytosol]

154. Lead diffusion extracellular to periplasm
   Lead [extracellular space] ⇌ Lead [periplasm]

155. Lead (Pb+2) ABC transporter, periplasmatic
   ATP [cytosol] + Water [cytosol] + Lead [cytosol] → ADP [cytosol] + proton [cytosol] + Lead [periplasm] + hydrogenphosphate [cytosol]

156. p-Cresol diffusion extracellular to periplasm
   p-Cresol [extracellular space] ⇌ p-Cresol [periplasm]

157. p-cresol transport via proton symport, periplasmatic
   proton [periplasm] + p-Cresol [periplasm] ⇌ proton [cytosol] + p-Cresol [cytosol]

158. Phenol diffusion extracellular to periplasm
   Phenol [extracellular space] ⇌ Phenol [periplasm]

159. Phenol reversible transport via proton symport, periplasmatic
   proton [periplasm] + Phenol [periplasm] ⇌ proton [cytosol] + Phenol [cytosol]

160. L-phenylalanine diffusion extracellular to periplasm
   L-phenylalanine [extracellular space] ⇌ L-phenylalanine [periplasm]

161. Pimelate diffusion extracellular to periplasm
   Pimelate [extracellular space] ⇌ Pimelate [periplasm]

162. pimelate transport via diffusion, reversible, periplasmatic
   Pimelate [periplasm] ⇌ Pimelate [cytosol]

163. phosphate transport via ABC system, periplasmatic
   ATP [cytosol] + Water [cytosol] + hydrogenphosphate [periplasm] → ADP [cytosol] + proton [cytosol] + 2 hydrogenphosphate [cytosol]

164. Transport of Orthophosphate, periplasmatic
   proton [periplasm] + hydrogenphosphate [periplasm] ⇌ proton [cytosol] + hydrogenphosphate [cytosol]

165. hydrogenphosphate diffusion extracellular to periplasm
   hydrogenphosphate [extracellular space] ⇌ hydrogenphosphate [periplasm]

166. (R)-Pantothenate diffusion extracellular to periplasm
   (R)-Pantothenate [extracellular space] ⇌ (R)-Pantothenate [periplasm]

167. Pantothenate sodium symporter, periplasmatic
   Sodium [periplasm] + (R)-Pantothenate [periplasm] → Sodium [cytosol] + (R)-Pantothenate [cytosol]

168. Diphosphate export via proton symport, periplasmatic
   proton [cytosol] + Diphosphate [cytosol] → proton [periplasm] + Diphosphate [periplasm]

169. Diphosphate diffusion extracellular to periplasm
   Diphosphate [extracellular space] ⇌ Diphosphate [periplasm]

170. Pyridoxamine diffusion extracellular to periplasm
   Pyridoxamine [extracellular space] ⇌ Pyridoxamine [periplasm]

171. Transport of Pyridoxamine via Diffusion, periplasmatic
   Pyridoxamine [periplasm] ⇌ Pyridoxamine [cytosol]

172. Pyridoxine diffusion extracellular to periplasm
   Pyridoxine [extracellular space] ⇌ Pyridoxine [periplasm]

173. Transport of Pyridoxine via Diffusion, periplasmatic
   Pyridoxine [periplasm] ⇌ Pyridoxine [cytosol]

174. Pyridoxal diffusion extracellular to periplasm
   Pyridoxal [extracellular space] ⇌ Pyridoxal [periplasm]

175. Transport of Pyridoxal , periplasmatic
   Pyridoxal [periplasm] ⇌ Pyridoxal [cytosol]

176. L-serine diffusion extracellular to periplasm
   L-serine [extracellular space] ⇌ L-serine [periplasm]

177. Major Facilitator (Mfs) Tcdb:2.A.18.8.1, periplasmatic
   proton [periplasm] + L-serine [periplasm] → proton [cytosol] + L-serine [cytosol]

178. Major Facilitator (Mfs) Tcdb:2.A.1.44.1, periplasmatic
   L-serine [periplasm] ⇌ L-serine [cytosol]

179. Sulfite diffusion extracellular to periplasm
   Sulfite [extracellular space] ⇌ Sulfite [periplasm]

180. sulfate diffusion extracellular to periplasm
   sulfate [extracellular space] ⇌ sulfate [periplasm]

181. sulfate transport in via proton symport, periplasmatic
   proton [periplasm] + sulfate [periplasm] ⇌ proton [cytosol] + sulfate [cytosol]

182. Active Transport, periplasmatic
   ATP [cytosol] + Water [cytosol] + sulfate [cytosol] → ADP [cytosol] + proton [cytosol] + hydrogenphosphate [cytosol] + sulfate [periplasm]

183. Succinate diffusion extracellular to periplasm
   Succinate [extracellular space] ⇌ Succinate [periplasm]

184. succinate transport via proton symport, periplasmatic
   proton [periplasm] + Succinate [periplasm] ⇌ proton [cytosol] + Succinate [cytosol]

185. Taurine diffusion extracellular to periplasm
   Taurine [extracellular space] ⇌ Taurine [periplasm]

186. taurine transport via ABC system, periplasmatic, EC 3.6.3.36
   ATP [cytosol] + Water [cytosol] + Taurine [periplasm] → ADP [cytosol] + proton [cytosol] + hydrogenphosphate [cytosol] + Taurine [cytosol]

187. L-tryptophan diffusion extracellular to periplasm
   L-tryptophan [extracellular space] ⇌ L-tryptophan [periplasm]

188. L-tryptophan reversible transport via proton symport, periplasmatic
   proton [periplasm] + L-tryptophan [periplasm] ⇌ proton [cytosol] + L-tryptophan [cytosol]

189. thiosulfate(2-) diffusion extracellular to periplasm
   thiosulfate(2-) [extracellular space] ⇌ thiosulfate(2-) [periplasm]

190. Thiosulfate transport in via proton symport, periplasmatic
   proton [periplasm] + thiosulfate(2-) [periplasm] ⇌ proton [cytosol] + thiosulfate(2-) [cytosol]

191. uracil diffusion extracellular to periplasm
   uracil [extracellular space] ⇌ uracil [periplasm]

192. uracil transport in via proton symport reversible, periplasmatic
   proton [periplasm] + uracil [periplasm] ⇌ proton [cytosol] + uracil [cytosol]

193. Urea diffusion extracellular to periplasm
   Urea [extracellular space] ⇌ Urea [periplasm]

194. Urea Transport via Facilitate Diffusion, periplasmatic
   Urea [periplasm] ⇌ Urea [cytosol]

195. L-valine diffusion extracellular to periplasm
   L-valine [extracellular space] ⇌ L-valine [periplasm]

196. L-valine transport via ABC system, periplasmatic
   ATP [cytosol] + Water [cytosol] + L-valine [periplasm] → ADP [cytosol] + proton [cytosol] + hydrogenphosphate [cytosol] + L-valine [cytosol]

197. Zinc diffusion extracellular to periplasm
   Zinc [extracellular space] ⇌ Zinc [periplasm]

198. zinc transport via ABC system, periplasmatic, EC 3.6.3.5
   ATP [cytosol] + Water [cytosol] + Zinc [periplasm] → ADP [cytosol] + proton [cytosol] + hydrogenphosphate [cytosol] + Zinc [cytosol]

Subsystem: Transport, periplasmatic